Organism: Glycine max
Source: MapMan bin assignment (MapMan store resource 533)

Biosynthesis (16):
glyma.01g047400 glyma.12g023800 LOC100776160 LOC100776505 LOC100780161 LOC100780210 LOC100787802 LOC100789889 LOC100793478 LOC100796608 LOC100800764 LOC100800883 LOC100804211 LOC100808002 LOC100811418 LOC100814237

Export (5):
- LOC100779643 (uncharacterized LOC100779643)
- LOC100783094 (ABC transporter G family member 26)
- LOC100800000 (uncharacterized LOC100800000)
- LOC100806094 (ABC transporter G family member 26)
- LOC100815259 (ABC transporter G family member 26)

Exine formation (6):
- LOC100817258 (uncharacterized LOC100817258)
- LOC100808864 (uncharacterized LOC100808864)
- LOC100500591 (protein DEFECTIVE IN EXINE FORMATION 1)
- LOC100810722 (uncharacterized LOC100810722)
- LOC100805038 (protein DEFECTIVE IN EXINE FORMATION 1)
- LOC100819962 (uncharacterized LOC100819962)

MapMan bin: Cell wall organisation > sporopollenin
Identifier: 21.8
Parent bin: Cell wall organisation
Child terms with annotated genes: Cell wall organisation > sporopollenin > biosynthesis (16); Cell wall organisation > sporopollenin > export (5); Cell wall organisation > sporopollenin > exine wall formation (6)
